# IL16
Organism: Pan troglodytes
Protein name: Pro-interleukin-16

Receptors in cell-cell communication lists:
- CD4 (T-cell surface glycoprotein CD4): listed by ConnectomeDB2025; inferred from the human pair; PMID 10479680, 1851800
- CD9: listed by ConnectomeDB2025; inferred from the human pair; PMID 16144798, 29884309